Organism: Rudanella paleaurantiibacter. Proteins placed by automatic annotation (unreviewed entries).

Sub-pathway: AMP from IMP
Step 1 of 2: adenylosuccinate synthase (EC 6.3.4.4). Genes: purA (F5984_14300, A0A7J5TYV3)
  IMP + L-aspartate + GTP = N(6)-(1,2-dicarboxyethyl)-AMP + GDP + phosphate + 2 H(+) [RHEA:15753]
Step 2 of 2: adenylosuccinate lyase (EC 4.3.2.2). Genes: purB (F5984_15905, A0A7J5TX10)
  N(6)-(1,2-dicarboxyethyl)-AMP = fumarate + AMP [RHEA:16853]
  (2S)-2-[5-amino-1-(5-phospho-beta-D-ribosyl)imidazole-4-carboxamido]succinate = 5-amino-1-(5-phospho-beta-D-ribosyl)imidazole-4-carboxamide + fumarate [RHEA:23920]

Pathway: AMP biosynthesis via de novo pathway (purine metabolism) in Rudanella paleaurantiibacter.
